XMP biosynthesis via salvage pathway in Muricoccus pecuniae

Class: Purine metabolism. Proteins placed by automatic annotation (unreviewed entries).

Sub-pathway: XMP from xanthine
Step 1 of 1: xanthine phosphoribosyltransferase (EC 2.4.2.22); hypoxanthine phosphoribosyltransferase (EC 2.4.2.8). Genes: gpt (FHS87_002030, A0A840Y2U6)
  XMP + diphosphate = xanthine + 5-phospho-alpha-D-ribose 1-diphosphate [RHEA:10800]
  GMP + diphosphate = guanine + 5-phospho-alpha-D-ribose 1-diphosphate [RHEA:25424]
  IMP + diphosphate = hypoxanthine + 5-phospho-alpha-D-ribose 1-diphosphate [RHEA:17973]
